MapMan bin: Protein homeostasis > ubiquitin-proteasome system > ubiquitin-fold protein conjugation > Cullin-based ubiquitylation complexes > CUL4-DDB1 E3 ubiquitin ligase complexes > substrate adaptor activities > COP1-SPA substrate adaptor subcomplex > component COP1
Species: Oryza sativa Kitaake
Database: MapMan bin assignment (PLAZA 5.0)
Identifier: 19.2.2.8.3.4.4.1
Parent bin: Protein homeostasis > ubiquitin-proteasome system > ubiquitin-fold protein conjugation > Cullin-based ubiquitylation complexes > CUL4-DDB1 E3 ubiquitin ligase complexes > substrate adaptor activities > COP1-SPA substrate adaptor subcomplex

Genes assigned to this bin (1):
- OsKitaake02g348800
